# glysoja_022990 targets

Organism: Glycine soja
Source: PlantRegMap
Method: promoter scan with the factor's binding motif, no further support

Genes with the motif in their promoter (298):
glysoja_000054, glysoja_000259, glysoja_000275, glysoja_000327, glysoja_000699, glysoja_000784, glysoja_000793, glysoja_000961, glysoja_001135, glysoja_001183, glysoja_001465, glysoja_001776, glysoja_001996, glysoja_002201, glysoja_002249, glysoja_002467, glysoja_002692, glysoja_002719, glysoja_002811, glysoja_003020, glysoja_003034, glysoja_003095, glysoja_003218, glysoja_003294, glysoja_004065,
glysoja_004368, glysoja_004394, glysoja_004478, glysoja_004486, glysoja_004561, glysoja_004771, glysoja_005215, glysoja_005569, glysoja_006261, glysoja_006343, glysoja_007171, glysoja_007401, glysoja_007482, glysoja_007670, glysoja_007862, glysoja_008069, glysoja_008097, glysoja_008390, glysoja_008812, glysoja_008896, glysoja_008995, glysoja_008997, glysoja_009082, glysoja_009120, glysoja_009455,
glysoja_009785, glysoja_009954, glysoja_010077, glysoja_010129, glysoja_010355, glysoja_010873, glysoja_010963, glysoja_011058, glysoja_011133, glysoja_011256, glysoja_011793, glysoja_011865, glysoja_012043, glysoja_012379, glysoja_012471, glysoja_012532, glysoja_012744, glysoja_012797, glysoja_012990, glysoja_012993, glysoja_013155, glysoja_013225, glysoja_013249, glysoja_013327, glysoja_013434,
glysoja_013476, glysoja_013490, glysoja_013694, glysoja_013742, glysoja_013835, glysoja_013991, glysoja_014042, glysoja_014049, glysoja_014128, glysoja_014143, glysoja_014162, glysoja_014245, glysoja_014630, glysoja_014835, glysoja_014867, glysoja_014931, glysoja_015013, glysoja_015718, glysoja_015799, glysoja_015906, glysoja_016158, glysoja_016258, glysoja_016285, glysoja_017543, glysoja_017722,
glysoja_017760, glysoja_017872, glysoja_018057, glysoja_018112, glysoja_018282, glysoja_018407, glysoja_018633, glysoja_018788, glysoja_018911, glysoja_019151, glysoja_019265, glysoja_019575, glysoja_019825, glysoja_020083, glysoja_020130, glysoja_020232, glysoja_020715, glysoja_020852, glysoja_021632, glysoja_021919, glysoja_022112, glysoja_022180, glysoja_022262, glysoja_022355, glysoja_022710,
glysoja_022955, glysoja_023110, glysoja_023196, glysoja_023374, glysoja_023426, glysoja_023649, glysoja_023719, glysoja_023981, glysoja_024102, glysoja_024227, glysoja_024285, glysoja_024327, glysoja_024331, glysoja_024550, glysoja_025123, glysoja_025300, glysoja_025301, glysoja_025326, glysoja_025351, glysoja_025455, glysoja_025590, glysoja_025832, glysoja_025913, glysoja_025967, glysoja_025968,
glysoja_026244, glysoja_026412, glysoja_026596, glysoja_027304, glysoja_027445, glysoja_027453, glysoja_027497, glysoja_027686, glysoja_027718, glysoja_028029, glysoja_028099, glysoja_028218, glysoja_028310, glysoja_028623, glysoja_028646, glysoja_028902, glysoja_028930, glysoja_028959, glysoja_028974, glysoja_029061, glysoja_029228, glysoja_030017, glysoja_030133, glysoja_030163, glysoja_030431,
glysoja_030459, glysoja_030502, glysoja_030505, glysoja_030747, glysoja_031252, glysoja_031442, glysoja_031518, glysoja_031732, glysoja_031818, glysoja_031974, glysoja_032284, glysoja_032529, glysoja_032582, glysoja_032792, glysoja_032822, glysoja_032870, glysoja_033130, glysoja_033143, glysoja_033448, glysoja_033914, glysoja_033923, glysoja_034504, glysoja_034680, glysoja_034917, glysoja_035077,
glysoja_035204, glysoja_035212, glysoja_035603, glysoja_036255, glysoja_036326, glysoja_036327, glysoja_036396, glysoja_036846, glysoja_037258, glysoja_037284, glysoja_037412, glysoja_037527, glysoja_037675, glysoja_037815, glysoja_037825, glysoja_038553, glysoja_038601, glysoja_038794, glysoja_038884, glysoja_039150, glysoja_039191, glysoja_039413, glysoja_039585, glysoja_039642, glysoja_039914,
glysoja_039990, glysoja_040370, glysoja_040565, glysoja_040635, glysoja_040642, glysoja_040682, glysoja_040703, glysoja_040790, glysoja_040853, glysoja_040857, glysoja_040882, glysoja_041065, glysoja_041276, glysoja_041318, glysoja_041402, glysoja_041450, glysoja_041626, glysoja_041718, glysoja_041889, glysoja_041954, glysoja_042075, glysoja_042169, glysoja_042310, glysoja_042317, glysoja_042452,
glysoja_042556, glysoja_042629, glysoja_043014, glysoja_043591, glysoja_043635, glysoja_043704, glysoja_043737, glysoja_043973, glysoja_044476, glysoja_044869, glysoja_045031, glysoja_045061, glysoja_045062, glysoja_045362, glysoja_045415, glysoja_046062, glysoja_046197, glysoja_046218, glysoja_046233, glysoja_046378, glysoja_046407, glysoja_046463, glysoja_046863, glysoja_047242, glysoja_047306,
glysoja_047549, glysoja_047596, glysoja_047864, glysoja_047882, glysoja_048074, glysoja_048103, glysoja_048374, glysoja_048418, glysoja_048704, glysoja_048800, glysoja_048835, glysoja_048863, glysoja_048864, glysoja_048887, glysoja_048896, glysoja_049199, glysoja_049418, glysoja_049493, glysoja_049538, glysoja_049812, glysoja_049942, glysoja_050252, glysoja_050261
